O-glycan degradation in Delftia acidovorans CCUG 15835
Subsystem of AGORA2 Delftia acidovorans CCUG 15835, a genome-scale metabolic model of Delftia acidovorans CCUG 15835, version 2.01. It holds 6 reactions and 3 genes.

reaction | equation | compartment | EC | gene rule | PMID
L-fuconate hydro-lyase | L-Fuconate -> 2-Dehydro-3-deoxy-L-fuconate + H2O | cytosol | - | HMPREF9702_RS11135 | -
GD1b synthase | CMP-N-acetyl-beta-neuraminate(2-) + ganglioside GM1 <-> CMP + GD1b + H+ | cytosol | - | HMPREF9702_RS26395 | -
GD2 synthase | N-Acetyl-D-galactosaminyl-1,4-beta-N-acetylneuraminyl-2,3-alpha-D- galactosyl-1,4-beta-D-glucosylceramide + CMP-N-acetyl-beta-neuraminate(2-) <-> CMP + GD2 + H+ | cytosol | - | HMPREF9702_RS26395 | -
GQ1 synthase | CMP-N-acetyl-beta-neuraminate(2-) + GT1a <-> CMP + GQ1 + H+ | cytosol | - | HMPREF9702_RS26395 | -
GT1b synthase | CMP-N-acetyl-beta-neuraminate(2-) + N-acetylneuraminosyl-D-galactosyl-N-acetyl-D-galactosaminyl-(N-acetylneuraminosyl)-D-galactosyl-D-glucosylceramide dianion <-> CMP + GT1b + H+ | cytosol | - | HMPREF9702_RS26395 | -
Sialidase, Cytosol (Neu2) | GT1b + H2O -> N-acetylneuraminate + GD1b | cytosol | - | HMPREF9702_RS25445 | -